(S)-3-hydroxy-3-methylglutaryl-CoA degradation in Aspergillus calidoustus

Class: Metabolic intermediate metabolism. Proteins placed by automatic annotation (unreviewed entries).

Sub-pathway: acetoacetate from (S)-3-hydroxy-3-methylglutaryl-CoA
Step 1 of 1: hydroxymethylglutaryl-CoA lyase (EC 4.1.3.4). Genes: ASPCAL14072 (A0A0U4ZNK3), ASPCAL00285 (A0A0U5FUC4), ASPCAL09972 (A0A0U5G508)
  (3S)-3-hydroxy-3-methylglutaryl-CoA = acetoacetate + acetyl-CoA [RHEA:24404]
